One subsystem of Tepidimonas_charontis (FreilichLab/Supplementary_methanogenesis), a genome-scale metabolic model of Tepidimonas charontis: 7 reactions and 5 genes.
The model file names no subsystems; reactions are grouped by the subsystem or pathway that their identifiers have in BiGG, VMH, KEGG or MetaCyc, so a group may be only a fragment of its pathway.

1. Undecaprenyl-diphosphate phosphohydrolase, EC 3.6.1.27
   H2O + Bactoprenyl diphosphate => H+ + Phosphate + Undecaprenylphosphate  (cytosol_0)
   Genes: fig_6666666_941700_peg_1359

2. UDPMurAcoyl L Ala D gamma Glu L Lys D Ala D Ala undecaprenyl phosphate phospho N acetylmuramoyl pentapeptide transferase, EC 2.7.8.13
   UDPMurAc(oyl-L-Ala-D-gamma-Glu-L-Lys-D-Ala-D-Ala) + Undecaprenylphosphate <=> UMP + MurAc(oyl-L-Ala-D-gamma-Glu-L-Lys-D-Ala-D-Ala)-diphospho- undecaprenol  (cytosol_0)
   Genes: fig_6666666_941700_peg_525

3. UDP N acetylmuramoyl L alanyl gamma D glutamyl meso 2 6 diaminopimeloyl D alanyl D alanine undecaprenyl phosphate phospho N acetylmuramoyl pentapeptide transferase, EC 2.7.8.13
   Undecaprenylphosphate + UDP-N-acetylmuramoyl-L-alanyl-D-glutamyl-6-carboxy-L-lysyl-D-alanyl- D-alanine <=> UMP + Undecaprenyl-diphospho-N-acetylmuramoyl-L-alanyl-D-glutamyl-meso-2-6-diaminopimeloyl-D-alanyl-D-alanine  (cytosol_0)
   Genes: fig_6666666_941700_peg_525

4. UDP N acetyl D glucosamine undecaprenyl diphospho N acetylmuramoyl L alanyl gamma D glutamyl meso 2 6 diaminopimeloyl D alanyl D alanine 4 beta N acetylglucosaminlytransferase, EC 2.4.1.227
   UDP-N-acetylglucosamine + Undecaprenyl-diphospho-N-acetylmuramoyl-L-alanyl-D-glutamyl-meso-2-6-diaminopimeloyl-D-alanyl-D-alanine <=> UDP + Undecaprenyl-diphospho-N-acetylmuramoyl--N-acetylglucosamine-L-ala-D-glu-meso-2-6-diaminopimeloyl-D-ala-D-ala  (cytosol_0)
   Genes: fig_6666666_941700_peg_522

5. UDP N acetyl D glucosamine N acetyl alpha D muramyloyl L Ala gamma D Glu L Lys D Ala D Ala diphosphoundecaprenol 4 beta N acetylglucosaminlytransferase, EC 2.4.1.227
   MurAc(oyl-L-Ala-D-gamma-Glu-L-Lys-D-Ala-D-Ala)-diphospho- undecaprenol + UDP-N-acetylglucosamine <=> UDP + Undecaprenyl-diphospho-N-acetylmuramoyl-(N-acetylglucosamine)-L-alanyl-gamma-D-glutamyl-L-lysyl-D-alanyl-D-alanine  (cytosol_0)
   Genes: fig_6666666_941700_peg_522

6. Undecaprenyl diphospho N acetylmuramoyl N acetylglucosamine L alanyl gamma D glutamyl L lysyl D alanyl D alanine ammonia ligase ADP forming, EC 6.3.5.-
   ATP + Undecaprenyl-diphospho-N-acetylmuramoyl-(N-acetylglucosamine)-L-alanyl-gamma-D-glutamyl-L-lysyl-D-alanyl-D-alanine + NH3 => H+ + Phosphate + ADP + Undecaprenyl-diphospho-N-acetylmuramoyl-(N-acetylglucosamine)-L-alanyl-D-isoglutaminyl-L-lysyl-D-alanyl-D-alanine  (cytosol_0)
   Genes: fig_6666666_941700_peg_1229

7. UDP N acetylmuramoyl L alanyl D glutamate L lysine gamma ligase ADP forming, EC 6.3.2.7
   ATP + UDP-N-acetylmuramoyl-L-alanyl-D-glutamate + L-Lysine <=> H+ + Phosphate + ADP + UDP-N-acetylmuramoyl-L-alanyl-D-glutamyl-L-lysine  (cytosol_0)
   Genes: fig_6666666_941700_peg_1467

Subsystem: Peptidoglycan biosynthesis